1-deoxy-D-xylulose 5-phosphate biosynthesis in Halocynthiibacter styelae

Class: Metabolic intermediate biosynthesis. Proteins placed by automatic annotation (unreviewed entries).

Sub-pathway: 1-deoxy-D-xylulose 5-phosphate from D-glyceraldehyde 3-phosphate and pyruvate
Step 1 of 1: 1-deoxy-D-xylulose-5-phosphate synthase (EC 2.2.1.7). Genes: dxs (H1D41_18005, A0A8J7ILC0)
  D-glyceraldehyde 3-phosphate + pyruvate + H(+) = 1-deoxy-D-xylulose 5-phosphate + CO2 [RHEA:12605]
